L-isoleucine biosynthesis in Formosa agariphila KMM 3901

Class: Amino-acid biosynthesis. Proteins placed by automatic annotation (unreviewed entries).

Sub-pathway: 2-oxobutanoate from L-threonine
Step 1 of 1: threonine ammonia-lyase (EC 4.3.1.19). Genes: ilvA (BN863_3250, T2KGU0)
  L-threonine = 2-oxobutanoate + NH4(+) [RHEA:22108]

Sub-pathway: L-isoleucine from 2-oxobutanoate
Step 1 of 4: acetolactate synthase (EC 2.2.1.6). Genes: BN863_3230 (T2KGX3), BN863_3220 (T2KJ64)
  2 pyruvate + H(+) = (2S)-2-acetolactate + CO2 [RHEA:25249]
Step 2 of 4: ketol-acid reductoisomerase (NADP(+)) (EC 1.1.1.86); ketol-acid reductoisomerase [NAD(P)(+)] (EC 1.1.1.383). Genes: ilvC (BN863_3240, T2KHY2)
  (2R)-2,3-dihydroxy-3-methylbutanoate + NADP(+) = (2S)-2-acetolactate + NADPH + H(+) [RHEA:22068]
  (2R,3R)-2,3-dihydroxy-3-methylpentanoate + NADP(+) = (S)-2-ethyl-2-hydroxy-3-oxobutanoate + NADPH + H(+) [RHEA:13493]
Step 3 of 4: dihydroxy-acid dehydratase (EC 4.2.1.9). Genes: ilvD (BN863_3210, T2KHY8)
  (2R)-2,3-dihydroxy-3-methylbutanoate = 3-methyl-2-oxobutanoate + H2O [RHEA:24809]
  (2R,3R)-2,3-dihydroxy-3-methylpentanoate = (S)-3-methyl-2-oxopentanoate + H2O [RHEA:27694]
Step 4 of 4: branched-chain-amino-acid transaminase (EC 2.6.1.42). Genes: BN863_7250 (T2KHV8)
  L-isoleucine + 2-oxoglutarate = (S)-3-methyl-2-oxopentanoate + L-glutamate [RHEA:24801]
  L-leucine + 2-oxoglutarate = 4-methyl-2-oxopentanoate + L-glutamate [RHEA:18321]
  L-valine + 2-oxoglutarate = 3-methyl-2-oxobutanoate + L-glutamate [RHEA:24813]
